One subsystem of 223184.29 (emmamglass/ProbioticsAndWomensHealth), a genome-scale metabolic model of Kocuria marina: 33 reactions and 39 genes.
The model file names no subsystems; reactions are grouped by the subsystem or pathway that their identifiers have in BiGG, VMH, KEGG or MetaCyc, so a group may be only a fragment of its pathway.
Gene identifiers with a prefix, such as kod:HBK84_10440, appear to be sequence matches in KEGG and can belong to other species.

1. 4-Guanidinobutanamide amidohydrolase, EC 3.5.1.4
   4-Guanidinobutanamide + H2O → 4-Guanidinobutanoate + NH3  (cytosol)
   Genes: kod:HBK84_10440 or vei:Veis_0353 or lagg:B0E33_10030

2. rxn05124, EC 1.4.3.-, 1.4.3.M3
   gamma-L-Glutamylputrescine + H2O + O2 → gamma-glutamyl-gamma-butyraldehyde + H2O2 + NH3  (cytosol)
   Genes: bur:Bcep18194_C7678 or bac:BamMC406_5161

3. N4-Acetylaminobutanal:NAD+ oxidoreductase, EC 1.2.1.3
   N4-Acetylaminobutanal + H2O + NAD ⇌ 4-Acetamidobutanoate + NADH + 2 H+  (cytosol)
   Genes: sld:T261_0279 or bme:BMEII0141

4. 4-Aminobutyraldehyde:NAD+ oxidoreductase, EC 1.2.1.3
   4-Aminobutanal + H2O + NADP ⇌ GABA + NADPH + 2 H+  (cytosol)
   Genes: sld:T261_0279 or bme:BMEII0141

5. 1-pyrroline dehydrogenase, EC 1.2.1.-, 1.2.1.19, 1.2.1.3
   H2O + NAD + 4-Aminobutanal ⇌ NADH + 2 H+ + GABA  (cytosol)
   Genes: sld:T261_0279 or bme:BMEII0141

6. Urea-1-carboxylate amidohydrolase, EC 3.5.1.54
   Allophanate + H2O + 3 H+ → 2 CO2 + 2 NH3  (cytosol)
   Genes: acb:A1S_1269

7. Creatinine amidohydrolase, EC 3.5.2.10
   Creatinine + H2O ⇌ Creatine  (cytosol)
   Genes: cig:E7741_12835

8. L-erythro-4-Hydroxyglutamate:2-oxoglutarate aminotransferase, EC 2.6.1.1, 2.6.1.23
   (2S,4R)-2-amino-4-hydroxypentanedioate + 2-Oxoglutarate ⇌ (2R)-2-hydroxy-4-oxopentanedioate + L-Glutamate  (cytosol)
   Genes: kii:KocCE7_02980

9. Amino-Acid N-Acetyltransferase, EC 2.3.1.1
   Acetyl-CoA + L-Glutamate → N-Acetyl-L-glutamate + CoA + H+  (cytosol)
   Genes: kii:KocCE7_10285 or kii:KocCE7_08325 or ica:Intca_2609 or bac:BamMC406_5520 or jme:EEW87_011410 or acp:A2cp1_1084

10. 2-N-acetyl-L-ornithine:L-glutamate N-acetyltransferase, EC 2.3.1.35
   N-Acetylornithine + L-Glutamate ⇌ Ornithine + N-Acetyl-L-glutamate  (cytosol)
   Genes: kii:KocCE7_08325

11. Carbamoyl-phosphate:L-ornithine carbamoyltransferase, EC 2.1.3.3
   Ornithine + Carbamoylphosphate → Citrulline + Phosphate + H+  (cytosol)
   Genes: kii:KocCE7_08310

12. N-acetyl-L-citrulline amidohydrolase, EC 3.5.1.16
   N-Acetyl-L-citrulline + H2O ⇌ Acetate + Citrulline  (cytosol)
   Genes: arq:BWQ92_10835

13. 2-N-acetyl-L-ornithine amidohydrolase, EC 3.5.1.14, 3.5.1.16
   H2O + N-Acetylornithine ⇌ Acetate + Ornithine  (cytosol)
   Genes: arq:BWQ92_10835

14. L-Ornithine Ammonia-Lyase (Cyclizing; L-Proline-Forming), EC 4.3.1.12
   Ornithine → L-Proline + NH3  (cytosol)
   Genes: car:cauri_1343

15. L-proline:NAD+ 2-oxidoreductase, EC 1.5.1.1
   NAD + L-Proline ⇌ 1-Pyrroline-2-carboxylate + NADH + H+  (cytosol)
   Genes: aaq:AOC05_16100

16. L-proline:NADP+ 2-oxidoreductase, EC 1.5.1.1, 1.5.1.21
   NADP + L-Proline ⇌ NADPH + H+ + 1-Pyrroline-2-carboxylate  (cytosol)
   Genes: aaq:AOC05_16100

17. 1-pyrroline-5-carboxylate reductase, EC 1.5.1.2
   NADP + L-Proline ⇌ NADPH + 2 H+ + 1-Pyrroline-5-carboxylate  (cytosol)
   Genes: kii:KocCE7_02400

18. 1-pyrroline-5-carboxylate reductase, EC 1.5.1.2
   NAD + L-Proline ⇌ NADH + 2 H+ + 1-Pyrroline-5-carboxylate  (cytosol)
   Genes: kii:KocCE7_02400

19. ACETYLGLUTKIN-RXN, EC 2.7.2.8
   ATP + N-Acetyl-L-glutamate ⇌ ADP + n-acetylglutamyl-phosphate  (cytosol)
   Genes: kod:HBK84_08305

20. N-Acetyl-G-Glutamyl-Phosphate Reductase, Irreversible, Mitochondrial, EC 1.2.1.38
   n-acetylglutamyl-phosphate + NADPH + H+ ⇌ 2-Acetamido-5-oxopentanoate + NADP + Phosphate  (cytosol)
   Genes: krh:KRH_15570

21. 2-N-acetyl-L-ornithine:2-oxoglutarate 5-aminotransferase, EC 2.6.1.11
   2-Oxoglutarate + N-Acetylornithine ⇌ L-Glutamate + 2-Acetamido-5-oxopentanoate  (cytosol)
   Genes: kii:KocCE7_08315

22. ATP-L-glutamate 5-phosphotransferase, EC 2.7.2.11
   ATP + L-Glutamate ⇌ L-Glutamyl 5-phosphate + ADP  (cytosol)
   Genes: kii:KocCE7_05760

23. Glutamate-5-Semialdehyde Dehydrogenase, Glyoxysome, EC 1.2.1.41
   NADPH + H+ + L-Glutamyl 5-phosphate → NADP + Phosphate + L-Glutamate5-semialdehyde  (cytosol)
   Genes: kod:HBK84_05910

24. L-Glutamate 5-semialdehyde:NAD+ oxidoreductase, EC 1.2.1.88, 1.5.1.12
   L-Glutamate5-semialdehyde + H2O + NAD ⇌ NADH + L-Glutamate + 2 H+  (cytosol)
   Genes: kii:KocCE7_00525

25. Agmatinase, EC 3.5.3.11
   Agmatine + H2O → Urea + Putrescine  (cytosol)
   Genes: kod:HBK84_11530

26. Acetyl-Coa:Putrescine N-Acetyltransferase, EC 2.3.1.57
   Putrescine + Acetyl-CoA → N-Acetylputrescine + CoA + H+  (cytosol)
   Genes: boa:Bovatus_00538 or ceu:A7L45_00120 or nac:AQV86_03820 or hdl:HALDL1_16270 or nac:AQV86_03815 or chel:AL346_03710 or hall:LC1Hm_2442

27. 5-Aminopentanoate:lipoate oxidoreductase (cyclizing), EC 1.21.4.1
   5-Aminopentanoate + (R)-Lipoic acid ⇌ D-Proline + Dihydrolipoate  (cytosol)
   Genes: sbh:SBI_01547

28. L-erythro-4-Hydroxyglutamate:NAD+ oxidoreductase, EC 1.5.1.12, 1.5.99.8
   4-Hydroxy-L-glutamate + NADH + 2 H+ ⇌ L-4-Hydroxyglutamatesemialdehyde + H2O + NAD  (cytosol)
   Genes: kii:KocCE7_00525

29. HPROa, EC 1.5.1.2
   trans-4-Hydroxy-L-proline + NAD ⇌ 3-Hydroxy-L-1-pyrroline-5-carboxylate + NADH + 2 H+  (cytosol)
   Genes: kii:KocCE7_02400

30. L-hydroxyproline dehydrogenase (NADP), EC 1.5.1.2
   NADP + trans-4-Hydroxy-L-proline ⇌ NADPH + 2 H+ + 3-Hydroxy-L-1-pyrroline-5-carboxylate  (cytosol)
   Genes: kii:KocCE7_02400

31. 2-oxo-5-Guanidinopentanoate carboxy-lyase, EC 4.1.1.-, 4.1.1.75
   2-Oxo-5-guanidinopentanoate + H+ → 4-Guanidinobutanal + CO2  (cytosol)
   Genes: kod:HBK84_11540

32. Creatinine iminohydrolase, EC 3.5.4.1, 3.5.4.21
   H2O + H+ + Creatinine ⇌ N-Methylhydantoin + NH3  (cytosol)
   Genes: sfa:Sfla_2548

33. 1-Pyrroline-4-hydroxy-2-carboxylate aminohydrolase (decyclizing), EC 3.5.4.22
   NH3 + 2,5-Dioxopentanoate → 1-Pyrroline-4-hydroxy-2-carboxylate + H2O + H+  (cytosol)
   Genes: ecog:FIV45_12855

Subsystem: Arginine and proline metabolism